Pathway: Biosynthesis of various plant secondary metabolites - Nitratireductor mangrovi
KEGG pathway niy00999
Organism: Nitratireductor mangrovi (Prokaryotes > Bacteria > Alphaproteobacteria > Nitratireductor)
Derived from the reference map by orthology, which does not show that the pathway is active here.
Class: Metabolism > Biosynthesis of other secondary metabolites

[Reactions]
L-Methionine => S-Adenosyl-L-methionine. Orthophosphate + Diphosphate + S-Adenosyl-L-methionine <=> ATP + L-Methionine + H2O (R00177, EC 2.5.1.6). Catalysed by S-adenosylmethionine synthetase: FQ775_13340.
3-Dehydroshikimate => 3,5-Dehydroshikimate. 3-Dehydroshikimate + NADP+ <=> 3,5-Dehydroshikimate + NADPH + H+ (R12885, EC 1.1.1.25). Catalysed by shikimate dehydrogenase: FQ775_16500.
